698960.3 (emmamglass/Gardnerella_Pangenome): Riboflavin metabolism
Organism: Gardnerella greenwoodii 00703Dmash
4 reactions and 3 genes.
The model file names no subsystems; reactions are grouped by the subsystem or pathway that their identifiers have in BiGG, VMH, KEGG or MetaCyc, so a group may be only a fragment of its pathway.
Gene identifiers with a prefix, such as gva:HMPREF0424_0288, appear to be sequence matches in KEGG and can belong to other species.

- Riboflavin + ATP <=> ADP + FMN in the cytosol. ATP:riboflavin 5'-phosphotransferase (EC 2.7.1.26), encoded by gva:HMPREF0424_0288 or sbr:SY1_23010.
- ATP + FMN => FAD + PPi in the cytosol. ATP:FMN adenylyltransferase (EC 2.7.7.2), encoded by gva:HMPREF0424_0288 or sbr:SY1_23010.
- 5-Amino-6--5-phosphoribitylaminouracil + H2O => 4--1-D-Ribitylamino-5-aminouracil + Phosphate in the cytosol. 5-amino-6-(5-phosphoribitylamino)uracil phosphatase (EC 3.1.3.-, 3.1.3.104), encoded by lbw:C3V36_08805.
- FAD + H2O => FMN + AMP + 2 H+ in the cytosol. FAD nucleotidohydrolase (EC 3.6.1.18, 3.6.1.9), no gene assigned.

Genes: gva:HMPREF0424_0288, sbr:SY1_23010, lbw:C3V36_08805